Adenosylcobalamin biosynthesis in Saccharothrix tamanrassetensis

Class: Cofactor biosynthesis. Proteins placed by automatic annotation (unreviewed entries).

Sub-pathway: cob(II)yrinate a,c-diamide from precorrin-2 (aerobic route)
Step 9 of 10: hydrogenobyrinic acid a,c-diamide synthase (glutamine-hydrolyzing) (EC 6.3.5.9). Genes: cobB (FHS29_002197, A0A841CIY5)
  hydrogenobyrinate + 2 L-glutamine + 2 ATP + 2 H2O = hydrogenobyrinate a,c-diamide + 2 L-glutamate + 2 ADP + 2 phosphate + 2 H(+) [RHEA:12544]

Sub-pathway: cob(II)yrinate a,c-diamide from sirohydrochlorin (anaerobic route)
Step 6 of 10: cobalt-precorrin-5B (C(1))-methyltransferase (EC 2.1.1.195). Genes: cbiD (FHS29_005985, A0A841CSR1)
  Co-precorrin-5B + S-adenosyl-L-methionine = Co-precorrin-6A + S-adenosyl-L-homocysteine [RHEA:26285]

Sub-pathway: adenosylcobalamin from cob(II)yrinate a,c-diamide
Step 2 of 7: corrinoid adenosyltransferase (EC 2.5.1.17). Genes: FHS29_001868 (A0A841CGM1)
  2 cob(II)alamin + reduced [electron-transfer flavoprotein] + 2 ATP = 2 adenosylcob(III)alamin + 2 triphosphate + oxidized [electron-transfer flavoprotein] + 3 H(+) [RHEA:28671]
  2 cob(II)yrinate a,c diamide + reduced [electron-transfer flavoprotein] + 2 ATP = 2 adenosylcob(III)yrinate a,c-diamide + 2 triphosphate + oxidized [electron-transfer flavoprotein] + 3 H(+) [RHEA:11528]
Step 5 of 7: adenosylcobinamide-phosphate guanylyltransferase (EC 2.7.7.62); adenosylcobinamide kinase (EC 2.7.1.156). Genes: FHS29_006490 (A0A841CUP4)
  adenosylcob(III)inamide phosphate + GTP + H(+) = adenosylcob(III)inamide-GDP + diphosphate [RHEA:22712]
  adenosylcob(III)inamide + GTP = adenosylcob(III)inamide phosphate + GDP + H(+) [RHEA:15765]
  adenosylcob(III)inamide + ATP = adenosylcob(III)inamide phosphate + ADP + H(+) [RHEA:15769]
Step 7 of 7: adenosylcobinamide-GDP ribazoletransferase (EC 2.7.8.26). Genes: cobS (FHS29_006488, A0A841CWX9)
  alpha-ribazole 5'-phosphate + adenosylcob(III)inamide-GDP = adenosylcob(III)alamin 5'-phosphate + GMP + H(+) [RHEA:23560]
  alpha-ribazole + adenosylcob(III)inamide-GDP = adenosylcob(III)alamin + GMP + H(+) [RHEA:16049]

Not placed at a step:
Other members. Genes: cobQ (FHS29_002160, A0A841CDZ6), cobD (FHS29_002686, A0A841CGI1), FHS29_002198 (A0A841CHL2), FHS29_005983 (A0A841CLJ6), FHS29_005982 (A0A841CNX8), FHS29_005984 (A0A841CR43), FHS29_005986 (A0A841CTT6), FHS29_005987 (A0A841CVE1)
